A KEGG organism pathway
Organism: Corynebacterium zhongnanshanii (Prokaryotes > Bacteria > Actinomycetota > Corynebacterium)
The steps and any description are KEGG's general ones. This genome's genes are matched to them by orthology.

Reactions
D-Glucose 1-phosphate => UDP-glucose. UTP + D-Glucose 1-phosphate <=> Diphosphate + UDP-glucose (R00289, EC 2.7.7.9). Catalysed by UTP--glucose-1-phosphate uridylyltransferase: IAU67_06995.
D-Glucose => D-Glucose 6-phosphate. ATP + D-Glucose <=> ADP + D-Glucose 6-phosphate (R00299, EC 2.7.1.2). Catalysed by glucokinase: IAU67_03285.
D-Glucose 6-phosphate <=> D-Fructose 6-phosphate (R00771, EC 5.3.1.9). Catalysed by glucose-6-phosphate isomerase: pgi (IAU67_02220).
UDP-glucose + D-Glucose 6-phosphate => alpha,alpha'-Trehalose 6-phosphate. UDP-glucose + alpha-D-Glucose 6-phosphate <=> UDP + alpha,alpha'-Trehalose 6-phosphate (R02737, EC 2.4.1.15). Catalysed by trehalose 6-phosphate synthase: IAU67_01695.
alpha,alpha'-Trehalose 6-phosphate => alpha,alpha-Trehalose. alpha,alpha'-Trehalose 6-phosphate + H2O <=> alpha,alpha-Trehalose + Orthophosphate (R02778, EC 3.1.3.12). Catalysed by trehalose 6-phosphate phosphatase: otsB (IAU67_01685).

The pathway described above: Starch and sucrose metabolism - Corynebacterium zhongnanshanii
KEGG pathway czo00500
Class: Metabolism > Carbohydrate metabolism
